# Motor proteins - Seriola lalandi dorsalis (Yellowtail amberjack)
KEGG pathway slal04814
Organism: Seriola lalandi dorsalis (Yellowtail amberjack) (Eukaryotes > Animals > Fishes > other Teleostei)
Genes are placed on KEGG's reference pathway by orthology. The organism may not use every step.
Class: Cellular Processes > Cell motility

## Genes
  111666418: dynactin 1 [K04648]
  dctn1b (111672827): dynactin 1 [K04648]
  actb2 (111647584): actin, cytoplasmic 1 [K05692]
  111651354: actin beta/gamma 1 [K05692]
  actb1 (111673001): actin, cytoplasmic 1 [K05692]
  myl1 (111662710): myosin light chain 1 [K05738]
  111644248: tubulin alpha-8 chain-like isoform X1 [K07374]
  111644250: tubulin alpha-1A chain-like [K07374]
  111650100: tubulin alpha-8 chain [K07374]
  111656030: tubulin alpha chain-like [K07374]
  111657708: tubulin alpha-1D chain-like [K07374]
  tuba5 (111661862): tubulin alpha-8 chain-like [K07374]
  111669382: tubulin alpha-1B chain [K07374]
  111671505: tubulin alpha chain [K07374]
  111671506: tubulin alpha chain-like [K07374]
  111671507: tubulin alpha chain-like [K07374]
  111672406: tubulin alpha-1A chain-like [K07374]
  111672452: tubulin alpha-1A chain-like [K07374]
  111672454: tubulin alpha chain-like [K07374]
  111645608: tubulin beta chain-like [K07375]
  tubb2b (111647931): tubulin beta-1 chain [K07375]
  tubb1 (111650969): tubulin beta chain-like [K07375]
  tubb4bl (111653704): tubulin beta-4B chain-like [K07375]
  tubb6 (111653884): tubulin beta-5 chain [K07375]
  111665548: tubulin beta-4B chain-like [K07375]
  tubb5 (111669889): tubulin beta chain isoform X1 [K07375]
  111670506: tubulin beta chain-like isoform X1 [K07375]
  111673722: tubulin beta-4B chain [K07375]
  myo3b (111653070): myosin-IIIb [K08834; EC 2.7.11.1]
  myo3a (111673663): myosin-IIIa [K08834; EC 2.7.11.1]
  111649955: tropomyosin alpha-4 chain-like isoform X1 [K09290]
  111664591: tropomyosin alpha-3 chain-like [K09290]
  myl2b (111647905): myosin regulatory light chain 2 [K10351]
  myl2a (111670903): myosin regulatory light chain 2 [K10351]
  111644857: myosin-11-like [K10352]
  myh10 (111659677): myosin-10-like isoform X1 [K10352]
  111659755: myosin-9-like isoform X1 [K10352]
  111662461: myosin-9-like isoform X1 [K10352]
  111662481: myosin-10-like isoform X1 [K10352]
  myh11a (111666716): myosin-11 isoform X1 [K10352]
  myo1eb (111644720): unconventional myosin-Ie-like [K10356]
  myo1f (111645340): unconventional myosin-If-like [K10356]
  myo1ca (111653997): unconventional myosin-Ic-like isoform X1 [K10356]
  myo1g (111655033): unconventional myosin-Ig-like [K10356]
  myo1ea (111655133): unconventional myosin-Ie isoform X1 [K10356]
  myo1d (111655412): unconventional myosin-Id [K10356]
  myo1ha (111660370): unconventional myosin-Ih [K10356]
  myo1hb (111664756): unconventional myosin-Ih-like [K10356]
  myo1b (111668751): unconventional myosin-Ib isoform X1 [K10356]
  myo1c (111671273): unconventional myosin-Ic isoform X1 [K10356]
  111649424: unconventional myosin-Vb-like [K10357]
  myo5aa (111659120): unconventional myosin-Va isoform X1 [K10357]
  myo5c (111667043): unconventional myosin-Vc [K10357]
  myo6b (111644792): unconventional myosin-VI-like isoform X1 [K10358]
  myo6a (111645222): unconventional myosin-VI [K10358]
  111649398: unconventional myosin-VIIa-like [K10359]
  myo7ab (111653579): unconventional myosin-VIIa-like [K10359]
  myo9bl (111650195): myosin IX [K10360]
  myo9aa (111670109): myosin IX [K10360]
  myo15aa (111646343): unconventional myosin-XV [K10361]
  myo15ab (111663303): unconventional myosin-XV-like [K10361]
  myo15b (111664303): myosin XVB [K10361]
  111662370: F-actin-capping protein subunit alpha-1 [K10364]
  capza1b (111668923): F-actin-capping protein subunit alpha-1-like [K10364]
  capza2 (111672151): F-actin-capping protein subunit alpha-2 [K10364]
  capzb (111660805): F-actin-capping protein subunit beta isoform X1 [K10365]
  tnni1a (111669023): troponin I, slow skeletal muscle-like [K10371]
  111659141: tropomyosin alpha-1 chain-like isoform X1 [K10373]
  tpm1 (111666974): tropomyosin alpha-1 chain [K10373]
  tpm2 (111659610): tropomyosin beta chain isoform X1 [K10374]
  tpm4a (111654268): tropomyosin alpha-1 chain isoform X1 [K10375]
  tpm4b (111669140): tropomyosin alpha-1 chain isoform X1 [K10375]
  tubg1 (111660615): tubulin gamma [K10389]
  tubd1 (111654560): tubulin delta [K10390]
  tube1 (111672910): tubulin epsilon [K10391]
  kif1ab (111654486): kinesin family member 1 [K10392]
  kif1ca (111661071): kinesin family member 1 [K10392]
  kif1aa (111669596): kinesin family member 1 [K10392]
  kif1b (111670642): kinesin family member 1 [K10392]
  kif3a (111652682): kinesin-like protein KIF3A [K10394]
  kif4 (111663962): kinesin family member 4 [K10395]
  111656763: kinesin heavy chain-like isoform X1 [K10396; EC 5.6.1.3]
  111657043: kinesin-1 heavy chain-like isoform X1 [K10396; EC 5.6.1.3]
  kif5ab (111659809): kinesin heavy chain [K10396; EC 5.6.1.3]
  111668409: kinesin-1 heavy chain [K10396; EC 5.6.1.3]
  111670325: kinesin heavy chain-like [K10396; EC 5.6.1.3]
  111670721: kinesin heavy chain-like [K10396; EC 5.6.1.3]
  kif6 (111645492): kinesin family member 6/9 [K10397]
  kif9 (111645746): kinesin family member 6/9 [K10397]
  kif11 (111653563): kinesin family member 11 [K10398]
  kif18a (111668270): kinesin family member 18A [K10401]
  111648841: kinesin family member 20 [K10402]
  kif20b (111652875): kinesin family member 20 [K10402]
  kif20bb (111655114): kinesin family member 20 [K10402]
  kif20a (111666233): kinesin family member 20 [K10402]
  kif22 (111658691): kinesin-like protein KIF22 [K10403]
  111646181: kinesin family member 26 [K10404]
  kif26ab (111663193): kinesin family member 26 [K10404]
  kif26ba (111668853): kinesin family member 26 [K10404]
  kif26bb (111672767): kinesin family member 26 [K10404]
  kifc1 (111645568): carboxy-terminal kinesin 2-like [K10405; EC 5.6.1.4]
  111652750: kinesin-like protein KIFC3 [K10406]
  klc1b (111658911): kinesin light chain 1-like isoform X1 [K10407]
  dnah5l (111644980): LOW QUALITY PROTEIN: dynein heavy chain 5, axonemal-like [K10408]
  dnah2 (111647029): dynein heavy chain 2, axonemal-like [K10408]
  111650722: dynein heavy chain 2, axonemal-like [K10408]
  dnah12 (111651782): dynein heavy chain 12, axonemal [K10408]
  dnah5 (111655933): dynein heavy chain 5, axonemal isoform X1 [K10408]
  dnah9 (111660113): dynein heavy chain 9, axonemal [K10408]
  dnah10 (111660269): dynein heavy chain 10, axonemal [K10408]
  dnah6 (111666692): dynein heavy chain 6, axonemal [K10408]
  dnah7 (111667412): dynein heavy chain 7, axonemal [K10408]
  111668801: dynein heavy chain 11, axonemal-like [K10408]
  dnah8 (111669161): dynein heavy chain 8, axonemal [K10408]
  111670946: LOW QUALITY PROTEIN: dynein heavy chain 1, axonemal-like [K10408]
  dnah9l (111671074): dynein heavy chain 11, axonemal-like [K10408]
  dnah3 (111673322): dynein heavy chain 3, axonemal [K10408]
  dnai1.2 (111670931): dynein intermediate chain 1, axonemal [K10409]
  dnali1 (111661618): axonemal dynein light intermediate polypeptide 1 [K10410]
  dnal1 (111645493): dynein light chain 1, axonemal [K10411]
  dnal4 (111673424): dynein light chain 4, axonemal [K10412]
  dync1h1 (111655901): cytoplasmic dynein 1 heavy chain 1 [K10413]
  dync2h1 (111655294): cytoplasmic dynein 2 heavy chain 1 [K10414]
  dync1i1a (111656929): dynein cytoplasmic 1 intermediate chain [K10415]
  dync1i2a (111668532): dynein cytoplasmic 1 intermediate chain [K10415]
  111671077: dynein cytoplasmic 1 intermediate chain [K10415]
  dync1li1 (111659289): dynein cytoplasmic 1 light intermediate chain [K10416]
  dync1li2 (111668299): dynein cytoplasmic 1 light intermediate chain [K10416]
  dync2li1 (111645289): cytoplasmic dynein 2 light intermediate chain 1 [K10417]
  dynll2a (111653866): dynein light chain 2, cytoplasmic [K10418]
  dynll1 (111665973): dynein light chain 2, cytoplasmic-like [K10418]
  dynll2b (111666143): dynein light chain 2, cytoplasmic-like [K10418]
  dynlrb1 (111644386): dynein light chain roadblock-type 1 [K10419]
  dynlrb2 (111671264): dynein light chain roadblock-type 2 isoform X1 [K10419]
  dynlt1b (111658331): dynein light chain Tctex-type 1 isoform X1 [K10420]
  dynlt3 (111662073): dynein light chain Tctex-type 3 isoform X1 [K10420]
  111672379: dynein light chain Tctex-type 3-like [K10420]
  dctn2 (111659806): dynactin 2 [K10424]
  dctn3 (111669206): dynactin 3 [K10425]
  dctn4 (111652053): dynactin 4 [K10426]
  dctn5 (111658558): dynactin 5 [K10427]
  dctn6 (111664522): dynactin 6 [K10428]
  111673467: dynactin 6 [K10428]
  dnai2b (111659068): dynein intermediate chain 2, axonemal [K11143]
  111661881: troponin C, skeletal muscle [K12042]
  tnnc2.2 (111661882): troponin C, skeletal muscle-like [K12042]
  111653201: troponin I, fast skeletal muscle-like [K12043]
  acta2 (111655116): actin, aortic smooth muscle [K12313]
  111648972: actin, alpha cardiac [K12314]
  111650685: actin, alpha cardiac muscle 1 [K12314]
  actc1a (111661457): actin, alpha cardiac [K12314]
  acta1b (111668859): actin, alpha skeletal muscle A [K12314]
  111673256: actin, alpha cardiac [K12314]
  111649680: unconventional myosin-X-like [K12559]
  myl13 (111653239): myosin light chain 3 [K12749]
  111664749: myosin light chain 4-like [K12750]
  myl6 (111667797): myosin light polypeptide 6-like [K12751]
  zgc:153867 (111668979): myosin light polypeptide 6 isoform X1 [K12751]
  111644702: myosin regulatory light chain 5 [K12753]
  111649228: myosin regulatory light chain 5 [K12753]
  111651358: myosin regulatory light chain 5 [K12753]
  myl7 (111654894): myosin regulatory light chain 2, atrial isoform [K12754]
  myl9b (111667752): myosin regulatory light polypeptide 9 [K12755]
  myl10 (111659975): myosin regulatory light chain 10 [K12756]
  myl12.1 (111656573): myosin regulatory light chain 2, smooth muscle minor isoform [K12757]
  myl12.2 (111657005): myosin regulatory light chain 2, smooth muscle minor isoform-like [K12757]
  mylpfb (111652253): myosin regulatory light chain 2, skeletal muscle isoform-like [K12758]
  mylpfa (111660567): myosin regulatory light chain 2, skeletal muscle isoform-like [K12758]
  stard9 (111673102): StAR-related lipid transfer protein 9 [K16491]
  hook3 (111653000): protein HOOK3 [K16536]
  actr1b (111664464): beta-centractin [K16575]
  actr10 (111672718): actin-related protein 10 [K16576]
  myo16 (111662136): myosin XVI [K17481]
  111669807: myosin-7-like [K17751]
  kif13a (111652740): kinesin-like protein KIF13A isoform X1 [K17914]
  kif14 (111669968): kinesin family member 14 [K17915]
  kif16ba (111653018): kinesin-like protein KIF16B isoform X1 [K17916]
  kif25 (111650559): kinesin family member 25 [K18627]
  kif7 (111646280): kinesin-like protein KIF7 [K18806]
  kif3b (111659937): kinesin-like protein KIF3B [K20196]
  kif3ca (111661451): kinesin-like protein KIF3C isoform X1 [K20197]
  kif17 (111660701): kinesin-like protein KIF17 [K20198]
  111647737: kinesin family member 21 [K24185]
  kif21a (111667309): kinesin family member 21 [K24185]
  kif21b (111667817): kinesin family member 21 [K24185]
  kif27 (111660911): kinesin family member 27 [K24186]
  111655730: myosin heavy chain, fast skeletal muscle-like [K24220]
  dnai3 (111645406): WD repeat-containing protein 63 [K24722]
  111648366: WD repeat-containing protein 78-like [K24723]
  111650353: WD repeat-containing protein 78-like [K24723]
  111653455: kinesin-associated protein 3-like [K25388]
  kifap3a (111671576): kinesin-associated protein 3-like [K25388]
  dynlt5 (111670557): tctex1 domain-containing protein 1 [K25421]
  myo19 (111663927): myosin XIX [K25838]
  kif19 (111673501): kinesin family member 19 [K26157]
